DUMP biosynthesis in Indicator maculatus

Class: Pyrimidine metabolism. Proteins placed by automatic annotation (unreviewed entries).

Sub-pathway: dUMP from dCTP (dUTP route)
Step 2 of 2: dUTP diphosphatase (EC 3.6.1.23). Genes: Dut (INDMAC_R08837, A0A7L1GFM4)
  dUTP + H2O = dUMP + diphosphate + H(+) [RHEA:10248]
